Malonyl-CoA biosynthesis in Lederbergia galactosidilytica

Class: Lipid metabolism. Proteins placed by automatic annotation (unreviewed entries).

Sub-pathway: malonyl-CoA from acetyl-CoA
Step 1 of 1: biotin carboxylase (EC 6.3.4.14). Genes: ABB05_02965 (A0A178A548)
  N(6)-biotinyl-L-lysyl-[protein] + hydrogencarbonate + ATP = N(6)-carboxybiotinyl-L-lysyl-[protein] + ADP + phosphate + H(+) [RHEA:13501]
Step 1 of 1: acetyl-CoA carboxytransferase (EC 2.1.3.15). Genes: accA (ABB05_16795, A0A0Q9XTJ0), accD (ABB05_16790, A0A177ZJP9)
  N(6)-carboxybiotinyl-L-lysyl-[protein] + acetyl-CoA = N(6)-biotinyl-L-lysyl-[protein] + malonyl-CoA [RHEA:54728]
